Starch and sucrose metabolism - Sporosarcina ureilytica
KEGG pathway surl00500
Organism: Sporosarcina ureilytica (Prokaryotes > Bacteria > Bacilli > Sporosarcina)
Derived from the reference map by orthology, which does not show that the pathway is active here.
Class: Metabolism > Carbohydrate metabolism

Reactions:
* D-Glucose 1-phosphate <=> D-Glucose 6-phosphate (R08639, EC 5.4.2.2). Catalysed by phosphoglucomutase: BI350_14905.
* alpha,alpha-Trehalose => D-Glucose + beta-D-Glucose 1-phosphate. alpha,alpha-Trehalose + Orthophosphate <=> D-Glucose + beta-D-Glucose 1-phosphate (R02727, EC 2.4.1.64). Catalysed by alpha,alpha-trehalose phosphorylase: BI350_14265.
* beta-D-Glucose 1-phosphate <=> D-Glucose 6-phosphate (R11310, EC 5.4.2.6). Catalysed by beta-phosphoglucomutase: BI350_14270.
* D-Glucose 6-phosphate <=> D-Fructose 6-phosphate (R00771, EC 5.3.1.9). Catalysed by glucose-6-phosphate isomerase: BI350_14310.
